Organism: Lonicera japonica
Source: MapMan bin assignment (PLAZA 5.0)

Genes assigned to this bin (1):
- Lj2C1122T12

MapMan bin: Coenzyme metabolism > tetrahydrofolate metabolism > pterin biosynthesis > GTP-cyclohydrolase (GCH1)
Identifier: 7.5.2.1
Parent bin: Coenzyme metabolism > tetrahydrofolate metabolism > pterin biosynthesis
